A KEGG organism pathway
Organism: Scophthalmus maximus (turbot) (Eukaryotes > Animals > Fishes > other Teleostei)
Derived from the reference map by orthology, which does not show that the pathway is active here.

Interactions and regulation (reference wiring, genes placed by orthology)
Key: -> activation, -| inhibition, => induced expression, =| repressed expression, --- binding, -+- dissociation, ..> indirect effect, -/- lost interaction, ... state change.
L-Leucine -| sesn2
sesn2 -| mios group (mios, seh1l, wdr24, wdr59, sec13)
mios group -| depdc5/nprl2/nprl3
depdc5/nprl2/nprl3 -| rraga
rraga --- rragcb/rragca
L-Arginine -| castor1
castor1 -| mios group
castor1 --- castor2
slc7a5/118317277 [SLC7A5] --- slc3a2b/slc3a2a/si:dkey-202g17.3
AMP -> prkaa1/prkaa2
prkaa1/prkaa2 -> the complex of tsc1b/tsc1a/tsc2 + tbc1d7 (phosphorylation)
prkaa1/prkaa2 -| mtor (phosphorylation)
the complex of tsc1b/tsc1a/tsc2 + tbc1d7 -| rhebl1/rheb
rhebl1/rheb -> mtor
mtor --- mlst8; telo2; rptor; tti1
mtor -> clip1b/clip1a; grb10b/118311103 [GRB10]; lpin1b group (lpin1b, lpin1a, lpin2, 118287719 [LPIN], zgc:123305); rps6kb1b/rps6kb1a/118311972 [RPS6KB] (phosphorylation)
mtor -| ulk1b/ulk1a/ulk2; 118314401 [EIF4EBP1] (phosphorylation)
telo2 --- tti1
118314401 [EIF4EBP1] -| eif4e1c group (eif4e1c, eif4e2rs1, eif4e2, eif4ea)
rps6kb1b/rps6kb1a/118311972 [RPS6KB] -> eif4ba; rps6 (phosphorylation)
the complex of stk11 + strada/stradb + cab39/cab39l/cab39l1 -> prkaa1/prkaa2 (phosphorylation)
slc38a9 -> lamtor1 group (lamtor1, lamtor2, lamtor3, lamtor5)
lamtor1 group -> the complex of rraga + rragcb/rragca
the complex of rraga + rragcb/rragca -> mtor
atp6v1ab group (atp6v1ab, atp6v1b2a, atp6v1c2, atp6v1c1b, atp6v1d, atp6v1e1b, atp6v1e1a, atp6v1g1, atp6v1h, 118301242 [ATPeV1A], 118301911 [ATPeV1C], 124850874 [ATPeV1F]) -> lamtor1 group
fnip1 --- flcn
the complex of flcn + fnip1 -> the complex of rraga + rragcb/rragca
skp2 -| rraga (ubiquitination)
rnf152 -| rraga (ubiquitination)
wnt1 group (wnt1, wnt2ba, wnt2, wnt3, wnt3a, wnt4, wnt4b, wnt5b, wnt5a, wnt6b, wnt7ba, wnt7aa, wnt7bb, wnt7ab, wnt9b, wnt9a, wnt10a, wnt10b, wnt11, wnt16, 118316703 [WNT2]) -> the complex of fzd1 group (fzd1, fzd2, fzd3a, fzd4, fzd5, fzd8a, fzd6, fzd9b, fzd10, 118282635 [FZD1_7], 118301934 [FZD3], 118311411 [FZD5_8]) + lrp6/lrp5
the complex of fzd1 group + lrp6/lrp5 -> dvl2
dvl2 -| gsk3ba
gsk3ba -> the complex of tsc1b/tsc1a/tsc2 + tbc1d7 (phosphorylation)
fzd1 group --- lrp6/lrp5
tnfrsf1a/si:ch211-112c15.8 -> ikbkb
ikbkb -| the complex of tsc1b/tsc1a/tsc2 + tbc1d7 (phosphorylation)
ddit4/118283535 [DDIT4] -> the complex of tsc1b/tsc1a/tsc2 + tbc1d7
deptor/si:dkeyp-97e7.9 -| mtor
ptenb/118283490 [PTEN] -| Phosphatidylinositol-3,4,5-trisphosphate (phosphorylation)
Phosphatidylinositol-3,4,5-trisphosphate -> pdpk1b
pdpk1b -> akt3a group (akt3a, akt1, akt2, akt3b, 118300732 [AKT]) (phosphorylation)
akt3a group -> 118283502 [IKBKA]/118287850 [IKBKA]
akt3a group -| akt1s1; the complex of tsc1b/tsc1a/tsc2 + tbc1d7 (phosphorylation)
akt1s1 -| rptor; mtor
118283502 [IKBKA]/118287850 [IKBKA] -> mtor (phosphorylation)
mtor --- 118314256 [RICTOR]
mtor -> rhoca group (rhoca, rhoab, 118309280 [RHOA], 118316432 [RHOA], 118316719 [RHOA], 118316720 [RHOA]); prkcab group (prkcab, prkcaa, prkcg, 118288691 [PRKCB], 118312926 [PRKCB]); sgk1/sgk2b/si:ch211-195b13.1 (phosphorylation)
118314256 [RICTOR] --- mapkap1; prr5a/prr5l/118290881 [PRR5]
igf1 group (igf1, ins, 118316472 [IGF1], 118301540 [INS], 118319531 [INS]) -> igf1rb group (igf1rb, igf1ra, insra, insrb)
igf1rb group -> grb2b; si:ch73-335l21.1/si:ch211-284e13.4
grb2b -> sos2/118312651 [SOS]
sos2/118312651 [SOS] -> hrasb/kras/zgc:55558
hrasb/kras/zgc:55558 -> braf/raf1a
braf/raf1a -> map2k1/map2k2b/map2k2a (phosphorylation)
map2k1/map2k2b/map2k2a -> mapk3/mapk1 (phosphorylation)
mapk3/mapk1 -> rps6ka1 group (rps6ka1, rps6ka3b, rps6kal, 118302770 [RPS6KA]) (phosphorylation)
mapk3/mapk1 -| the complex of tsc1b/tsc1a/tsc2 + tbc1d7 (phosphorylation)
rps6ka1 group -| the complex of tsc1b/tsc1a/tsc2 + tbc1d7 (phosphorylation)
si:ch73-335l21.1/si:ch211-284e13.4 -> pik3cb group (pik3cb, pik3cd, pik3r1, pik3r2, pik3r3b, zgc:158659, 118311138 [PIK3CA_B_D], 118317994 [PIK3CA_B_D], 118311687 [PIK3R1_2_3], 118313435 [PIK3R1_2_3], 118318227 [PIK3R1_2_3]) (phosphorylation)
pik3cb group -> Phosphatidylinositol-3,4,5-trisphosphate
pik3cb group -> mtor (phosphorylation)
grb10b/118311103 [GRB10] -| igf1rb group
rps6kb1b/rps6kb1a/118311972 [RPS6KB] -| si:ch73-335l21.1/si:ch211-284e13.4 (phosphorylation)

Genes
wnt2ba (118309299): wingless-type MMTV integration site family, member 2 [K00182]
wnt2 (118314815): wingless-type MMTV integration site family, member 2 [K00182]
118316703: wingless-type MMTV integration site family, member 2 [K00182]
wnt3 (118287310): wingless-type MMTV integration site family, member 3 [K00312]
wnt3a (118311639): wingless-type MMTV integration site family, member 3 [K00312]
wnt4 (118309963): wingless-type MMTV integration site family, member 4 [K00408]
wnt4b (118315287): wingless-type MMTV integration site family, member 4 [K00408]
wnt5b (118287140): wingless-type MMTV integration site family, member 5 [K00444]
wnt5a (118317074): wingless-type MMTV integration site family, member 5 [K00444]
wnt6b (118282986): wingless-type MMTV integration site family, member 6 [K00445]
wnt7ba (118288488): wingless-type MMTV integration site family, member 7 [K00572]
wnt7aa (118309932): wingless-type MMTV integration site family, member 7 [K00572]
wnt7bb (118315704): wingless-type MMTV integration site family, member 7 [K00572]
wnt7ab (118316848): wingless-type MMTV integration site family, member 7 [K00572]
zgc:158659 (118283618): phosphatidylinositol 4,5-bisphosphate 3-kinase catalytic subunit alpha isoform [K00922; EC 2.7.1.153]
pik3cb (118299147): phosphatidylinositol 4,5-bisphosphate 3-kinase catalytic subunit beta isoform isoform X1 [K00922; EC 2.7.1.153]
118311138: phosphatidylinositol 4,5-bisphosphate 3-kinase catalytic subunit alpha isoform [K00922; EC 2.7.1.153]
pik3cd (118317506): phosphatidylinositol 4,5-bisphosphate 3-kinase catalytic subunit delta isoform [K00922; EC 2.7.1.153]
118317994: phosphatidylinositol 4,5-bisphosphate 3-kinase catalytic subunit alpha isoform [K00922; EC 2.7.1.153]
wnt9b (118289309): wingless-type MMTV integration site family, member 9 [K01064]
wnt9a (118311393): wingless-type MMTV integration site family, member 9 [K01064]
118283490: phosphatidylinositol 3,4,5-trisphosphate 3-phosphatase and dual-specificity protein phosphatase PTEN isoform X2 [K01110; EC 3.1.3.16, 3.1.3.48, 3.1.3.67]
ptenb (118287244): phosphatidylinositol 3,4,5-trisphosphate 3-phosphatase and dual-specificity protein phosphatase PTEN [K01110; EC 3.1.3.16, 3.1.3.48, 3.1.3.67]
wnt10a (118283074): wingless-type MMTV integration site family, member 10 [K01357]
wnt10b (124849331): wingless-type MMTV integration site family, member 10 [K01357]
wnt11 (118301423): wingless-type MMTV integration site family, member 11 [K01384]
wnt16 (118317785): wingless-type MMTV integration site family, member 16 [K01558]
atp6v1h (118311206): V-type H+-transporting ATPase subunit H [K02144]
atp6v1ab (118290895): V-type proton ATPase catalytic subunit A [K02145; EC 7.1.2.2]
118301242: V-type proton ATPase catalytic subunit A [K02145; EC 7.1.2.2]
atp6v1b2a (118283727): V-type proton ATPase subunit B, kidney isoform [K02147]
atp6v1c2 (118286664): V-type H+-transporting ATPase subunit C [K02148]
atp6v1c1b (118292281): V-type H+-transporting ATPase subunit C [K02148]
118301911: V-type H+-transporting ATPase subunit C [K02148]
atp6v1d (118290158): V-type H+-transporting ATPase subunit D [K02149]
atp6v1e1b (118282626): V-type H+-transporting ATPase subunit E [K02150]
atp6v1e1a (118315539): V-type H+-transporting ATPase subunit E [K02150]
124850874: V-type proton ATPase subunit F [K02151]
atp6v1g1 (118284539): V-type H+-transporting ATPase subunit G [K02152]
fzd2 (118288194): frizzled 2 [K02235]
fzd3a (118289775): frizzled 3 [K02329]
118301934: frizzled 3 [K02329]
dvl2 (118289375): segment polarity protein dishevelled homolog DVL-2 isoform X1 [K02353]
fzd4 (118299564): frizzled 4 [K02354]
fzd5 (118283191): frizzled 5/8 [K02375]
fzd8a (118291396): frizzled 5/8 [K02375]
118311411: frizzled 5/8 [K02375]
fzd6 (118302987): frizzled 6 [K02376]
118282635: frizzled 1/7 [K02432]
fzd1 (118301247): frizzled 1/7 [K02432]
pik3r1 (118284803): phosphatidylinositol 3-kinase regulatory subunit alpha isoform X1 [K02649]
pik3r2 (118310786): phosphatidylinositol 3-kinase regulatory subunit beta [K02649]
118311687: phosphatidylinositol 3-kinase regulatory subunit gamma isoform X1 [K02649]
118313435: phosphatidylinositol 3-kinase regulatory subunit alpha-like [K02649]
pik3r3b (118317729): phosphoinositide-3-kinase, regulatory subunit 3b (gamma) isoform X1 [K02649]
118318227: phosphatidylinositol 3-kinase regulatory subunit gamma-like isoform X1 [K02649]
prkcab (118288352): protein kinase C alpha type isoform X1 [K02677; EC 2.7.11.13]
prkcaa (118312253): protein kinase C, alpha, a isoform X1 [K02677; EC 2.7.11.13]
hrasb (118315960): HRas proto-oncogene, GTPase b [K02833]
fzd9b (118299671): frizzled 9/10 [K02842]
fzd10 (118314485): frizzled 9/10 [K02842]
rps6 (118312125): small subunit ribosomal protein S6e [K02991]
lrp6 (118285990): low-density lipoprotein receptor-related protein 6 isoform X1 [K03068]
lrp5 (118315156): low-density lipoprotein receptor-related protein 5 [K03068]
gsk3ba (118320556): glycogen synthase kinase-3 beta isoform X1 [K03083; EC 2.7.11.26]
sos2 (118286504): son of sevenless homolog 2 isoform X1 [K03099]
118312651: son of sevenless [K03099]
tnfrsf1a (118315244): tumor necrosis factor receptor superfamily member 1A [K03158]
si:ch211-112c15.8 (118317587): tumor necrosis factor receptor superfamily member 1A [K03158]
wnt1 (118316371): wingless-type MMTV integration site family, member 1 [K03209]
eif4ba (118309092): translation initiation factor 4B [K03258]
eif4e1c (118283335): translation initiation factor 4E [K03259]
eif4e2rs1 (118285074): translation initiation factor 4E [K03259]
eif4e2 (118310949): translation initiation factor 4E [K03259]
eif4ea (118319301): translation initiation factor 4E [K03259]
skp2 (118284506): S-phase kinase-associated protein 2 [K03875]
grb2b (118288575): growth factor receptor-bound protein 2b isoform X1 [K04364]
braf (118286951): serine/threonine-protein kinase B-raf isoform X1 [K04365; EC 2.7.11.1]
raf1a (118316902): raf-1 proto-oncogene, serine/threonine kinase a isoform X1 [K04366; EC 2.7.11.1]
map2k1 (118314932): dual specificity mitogen-activated protein kinase kinase 1 [K04368; EC 2.7.12.2]
map2k2b (118311178): dual specificity mitogen-activated protein kinase kinase 2b [K04369; EC 2.7.12.2]
map2k2a (118318813): dual specificity mitogen-activated protein kinase kinase 2a [K04369; EC 2.7.12.2]
lamtor3 (118285768): ragulator complex protein LAMTOR3 [K04370]
mapk3 (118288438): mitogen-activated protein kinase 3 [K04371; EC 2.7.11.24]
mapk1 (118313913): mitogen-activated protein kinase 1 [K04371; EC 2.7.11.24]
rps6ka1 (118285741): ribosomal protein S6 kinase alpha-1 isoform X1 [K04373; EC 2.7.11.1]
rps6ka3b (118291553): ribosomal protein S6 kinase alpha-3 isoform X1 [K04373; EC 2.7.11.1]
118302770: ribosomal protein S6 kinase alpha-2-like [K04373; EC 2.7.11.1]
rps6kal (118319493): ribosomal protein S6 kinase alpha-6 isoform X1 [K04373; EC 2.7.11.1]
akt3a (118283369): RAC-gamma serine/threonine-protein kinase isoform X1 [K04456; EC 2.7.11.1]
akt1 (118285885): RAC-alpha serine/threonine-protein kinase isoform X1 [K04456; EC 2.7.11.1]
akt2 (118299293): RAC-beta serine/threonine-protein kinase [K04456; EC 2.7.11.1]
118300732: RAC-beta serine/threonine-protein kinase [K04456; EC 2.7.11.1]
akt3b (118312142): RAC-gamma serine/threonine-protein kinase isoform X1 [K04456; EC 2.7.11.1]
118283502: inhibitor of nuclear factor kappa-B kinase subunit alpha isoform X1 [K04467; EC 2.7.11.10]
118287850: inhibitor of nuclear factor kappa-B kinase subunit alpha [K04467; EC 2.7.11.10]
118309280: transforming protein RhoA [K04513]
rhoca (118309460): ras homolog family member Ca [K04513]
118316432: rho-related GTP-binding protein RhoA-C isoform X1 [K04513]
rhoab (118316667): rho-related GTP-binding protein RhoA-B [K04513]
118316719: rho-related GTP-binding protein RhoA-D [K04513]
118316720: rho-related GTP-binding protein RhoA-C-like [K04513]
ins (118300315): insulin [K04526]
118301540: insulin [K04526]
118319531: insulin-like [K04526]
insra (118310315): insulin receptor a [K04527; EC 2.7.10.1]
insrb (118318263): insulin receptor b [K04527; EC 2.7.10.1]
rps6kb1b (118299590): ribosomal protein S6 kinase beta-1 [K04688; EC 2.7.11.1]
rps6kb1a (118300772): ribosomal protein S6 kinase beta-1 isoform X1 [K04688; EC 2.7.11.1]
118311972: ribosomal protein S6 kinase beta-2 [K04688; EC 2.7.11.1]
igf1rb (118302144): insulin-like growth factor 1b receptor isoform X1 [K05087; EC 2.7.10.1]
igf1ra (118314741): insulin-like growth factor 1a receptor [K05087; EC 2.7.10.1]
igf1 (118290655): insulin-like growth factor I isoform X1 [K05459]
118316472: oleosin-B6 [K05459]
pdpk1b (118287022): 3-phosphoinositide-dependent protein kinase 1 isoform X1 [K06276; EC 2.7.11.1]
slc3a2b (118286619): solute carrier family 3 member 2b [K06519]
si:dkey-202g17.3 (118299753): 4F2 cell-surface antigen heavy chain isoform X1 [K06519]
slc3a2a (118301100): solute carrier family 3 member 2a [K06519]
prkaa1 (118284481): 5'-AMP-activated protein kinase catalytic subunit alpha-1 [K07198; EC 2.7.11.31]
prkaa2 (118318673): 5'-AMP-activated protein kinase catalytic subunit alpha-2 isoform X1 [K07198; EC 2.7.11.31]
mtor (118316738): serine/threonine-protein kinase mTOR isoform X1 [K07203; EC 2.7.11.1]
rptor (118312328): regulatory-associated protein of mTOR isoform X1 [K07204]
118314401: eukaryotic translation initiation factor 4E-binding protein 2 [K07205]
tsc1b (118284917): tuberous sclerosis 1 [K07206]
tsc1a (118314445): tuberous sclerosis 1 [K07206]
tsc2 (118311969): tuberous sclerosis 2 [K07207]
rhebl1 (118308950): Ras homolog enriched in brain [K07208]
rheb (118310725): Ras homolog enriched in brain [K07208]
ikbkb (118313444): inhibitor of nuclear factor kappa-B kinase subunit beta [K07209; EC 2.7.11.10]
stk11 (118310652): serine/threonine-protein kinase STK11 [K07298; EC 2.7.11.1]
zgc:55558 (118288595): GTPase KRas [K07827]
kras (118315197): GTPase KRas isoform X1 [K07827]
mlst8 (118287073): target of rapamycin complex subunit lst8 [K08266]
118314256: rapamycin-insensitive companion of mTOR-like isoform X3 [K08267]
ulk2 (118299111): serine/threonine-protein kinase ULK2 isoform X1 [K08269; EC 2.7.11.1]
118283535: DNA-damage-inducible transcript 4 [K08270]
ddit4 (118287106): DNA-damage-inducible transcript 4 [K08270]
strada (118288600): STE20-related kinase adapter protein alpha isoform X1 [K08271]
cab39 (118299895): calcium binding protein 39 [K08272]
cab39l (118303614): calcium binding protein 39 [K08272]
cab39l1 (118319428): calcium binding protein 39 [K08272]
flcn (118303162): folliculin [K09594]
clip1b (118309989): CAP-Gly domain-containing linker protein 1 [K10421]
clip1a (118314187): CAP-Gly domain-containing linker protein 1 [K10421]
telo2 (118287920): telomere length regulation protein TEL2 homolog [K11137]
sgk1 (118290214): serine/threonine-protein kinase Sgk1 isoform X1 [K13302; EC 2.7.11.1]
si:ch211-195b13.1 (118292146): STKc_SGK domain-containing protein isoform X1 [K13302; EC 2.7.11.1]
sgk2b (118311122): serine/threonine-protein kinase Sgk2b isoform X1 [K13302; EC 2.7.11.1]
slc7a5 (118315873): large neutral amino acids transporter small subunit 1 [K13780]
118317277: large neutral amino acids transporter small subunit 1 isoform X1 [K13780]
sec13 (118309598): protein SEC13 homolog [K14004]
seh1l (118301146): nucleoporin SEH1 isoform X1 [K14299]
slc38a9 (118285078): sodium-coupled neutral amino acid transporter 9 [K14995]
rnf152 (118291102): E3 ubiquitin-protein ligase rnf152 [K15705; EC 2.3.2.27]
118287719: phosphatidate phosphatase LPIN2-like isoform X1 [K15728; EC 3.1.3.4]
lpin1b (118290072): phosphatidate phosphatase LPIN1 isoform X1 [K15728; EC 3.1.3.4]
lpin1a (118302487): phosphatidate phosphatase LPIN1 isoform X1 [K15728; EC 3.1.3.4]
zgc:123305 (118309696): zgc:123305 isoform X1 [K15728; EC 3.1.3.4]
lpin2 (118311580): phosphatidate phosphatase LPIN2 isoform X1 [K15728; EC 3.1.3.4]
si:ch73-335l21.1 (118287074): insulin receptor substrate 1 [K16172]
si:ch211-284e13.4 (118300864): insulin receptor substrate 1 [K16172]
akt1s1 (118288635): uncharacterized protein akt1s1 isoform X1 [K16184]
rraga (118300144): Ras-related GTP-binding protein A/B [K16185]
rragcb (118291683): Ras-related GTP-binding protein C/D [K16186]
rragca (118300997): Ras-related GTP-binding protein C/D [K16186]
lamtor5 (118316391): ragulator complex protein LAMTOR5 [K16344]
stradb (118309519): STE20-related kinase adapter protein beta isoform X1 [K17532]
118288691: protein kinase C beta type isoform X1 [K19662; EC 2.7.11.13]
118312926: protein kinase C beta type isoform X1 [K19662; EC 2.7.11.13]
prkcg (118314827): protein kinase C alpha type [K19663; EC 2.7.11.13]
grb10b (118299682): growth factor receptor-bound protein 10 isoform X1 [K20064]
118311103: growth factor receptor-bound protein 10-like isoform X1 [K20064]
sesn2 (118291605): sestrin 2 [K20394]
tbc1d7 (118317880): TBC1 domain family member 7 [K20396]
lamtor1 (118299380): ragulator complex protein LAMTOR1 [K20397]
lamtor2 (118313886): ragulator complex protein LAMTOR2 [K20398]
fnip1 (118300946): folliculin-interacting protein 1 [K20400]
si:dkeyp-97e7.9 (118309412): DEP domain-containing mTOR-interacting protein [K20402]
deptor (118316945): DEP domain-containing mTOR-interacting protein isoform X1 [K20402]
tti1 (118316877): TELO2-interacting protein 1 homolog isoform X2 [K20403]
depdc5 (118310950): GATOR complex protein DEPDC5 isoform X1 [K20404]
nprl2 (118309430): GATOR complex protein NPRL2 isoform X1 [K20405]
nprl3 (118289412): GATOR complex protein NPRL3 isoform X1 [K20406]
mios (118285421): GATOR complex protein MIOS [K20407]
wdr24 (118287021): GATOR complex protein WDR24 isoform X1 [K20408]
wdr59 (118301979): GATOR complex protein WDR59 isoform X1 [K20409]
mapkap1 (118300674): target of rapamycin complex 2 subunit MAPKAP1 [K20410]
118290881: proline-rich protein 5-like isoform X1 [K20411]
prr5a (118314768): proline-rich protein 5a isoform X1 [K20411]
prr5l (118315404): proline-rich protein 5-like isoform X1 [K20411]
ulk1b (118285594): serine/threonine-protein kinase ULK1 isoform X1 [K21357; EC 2.7.11.1]
ulk1a (118313979): serine/threonine-protein kinase ULK1a isoform X1 [K21357; EC 2.7.11.1]
castor1 (118313809): cytosolic arginine sensor for mTORC1 subunit 1 [K23080]
castor2 (118300805): cytosolic arginine sensor for mTORC1 subunit 2 [K23081]

The pathway described above: mTOR signaling pathway - Scophthalmus maximus (turbot)
KEGG pathway smau04150
Class: Environmental Information Processing > Signal transduction

The mammalian (mechanistic) target of rapamycin (mTOR) is a highly conserved serine/threonine protein kinase, which exists in two complexes termed mTOR complex 1 (mTORC1) and 2 (mTORC2). mTORC1 contains mTOR, Raptor, PRAS40, Deptor, mLST8, Tel2 and Tti1. mTORC1 is activated by the presence of growth factors, amino acids, energy status, stress and oxygen levels to regulate several biological processes, including lipid metabolism, autophagy, protein synthesis and ribosome biogenesis. On the other hand, mTORC2, which consists of mTOR, mSin1, Rictor, Protor, Deptor, mLST8, Tel2 and Tti1, responds to growth factors and controls cytoskeletal organization, metabolism and survival.
